MapMan bin: Vesicle trafficking > post-Golgi trafficking > coat protein recruiting > ARF-GTPase guanyl-nucleotide exchange
Species: Coffea canephora
Database: MapMan bin assignment (PLAZA 5.0)
Identifier: 22.3.2.2
Parent bin: Vesicle trafficking > post-Golgi trafficking > coat protein recruiting
Child terms with annotated genes: Vesicle trafficking > post-Golgi trafficking > coat protein recruiting > ARF-GTPase guanyl-nucleotide exchange > ARF-GEF factor (GBF) (3); Vesicle trafficking > post-Golgi trafficking > coat protein recruiting > ARF-GTPase guanyl-nucleotide exchange > ARF-GEF factor (BIG) (3)

Vesicle trafficking > post-Golgi trafficking > coat protein recruiting > ARF-GTPase guanyl-nucleotide exchange > ARF-GEF factor (GBF) (3):
Cc06_g09520 Cc11_g12610 Cc07_g03650

Vesicle trafficking > post-Golgi trafficking > coat protein recruiting > ARF-GTPase guanyl-nucleotide exchange > ARF-GEF factor (BIG) (3):
Cc09_g10920, Cc02_g36590, Cc09_g04400
